A KEGG organism pathway
Organism: Atlantibacter hermannii (Prokaryotes > Bacteria > Enterobacteria > Atlantibacter)
Genes are placed on KEGG's reference pathway by orthology. The organism may not use every step.

## Reactions
Malonyl-CoA + Acyl-carrier protein => Malonyl-[acyl-carrier protein]. Malonyl-CoA + Acyl-carrier protein <=> CoA + Malonyl-[acyl-carrier protein] (R01626, EC 2.3.1.39). Catalysed by [acyl-carrier-protein] S-malonyltransferase: fabD (NCTC12129_03122).
Apo-[acyl-carrier protein] => Acyl-carrier protein. CoA + Apo-[acyl-carrier protein] <=> Adenosine 3',5'-bisphosphate + Acyl-carrier protein (R01625, EC 2.7.8.7). Catalysed by holo-[acyl-carrier protein] synthase: acpS (NCTC12129_03799); enterobactin synthetase component D / holo-[acyl-carrier protein] synthase: entD (NCTC12129_03613).

## Other genes on the map
acpP_1 (NCTC12129_00294): putative acyl carrier protein [K02078]
NCTC12129_00295: putative acyl carrier protein [K02078]
NCTC12129_01580: acyl carrier protein [K02078]
acpP_2 (NCTC12129_03120): acyl carrier protein [K02078]

The pathway described above: Mycolic acid biosynthesis - Atlantibacter hermannii
KEGG pathway ahn00074
Class: Metabolism > Lipid metabolism
